# Ribosome - Enterobacter pseudoroggenkampii
KEGG pathway epu03010
Organism: Enterobacter pseudoroggenkampii (Prokaryotes > Bacteria > Enterobacteria > Enterobacter)
The steps and any description are KEGG's general ones. This genome's genes are matched to them by orthology.
Class: Genetic Information Processing > Translation

## Genes
rpsA (QVH39_07505): 30S ribosomal protein S1 [K02945]
rpsB (QVH39_03975): 30S ribosomal protein S2 [K02967]
rpsC (QVH39_21205): 30S ribosomal protein S3 [K02982]
rpsD (QVH39_21115): 30S ribosomal protein S4 [K02986]
rpsE (QVH39_21150): 30S ribosomal protein S5 [K02988]
rpsF (QVH39_02140): 30S ribosomal protein S6 [K02990]
rpsG (QVH39_21270): 30S ribosomal protein S7 [K02992]
rpsH (QVH39_21165): 30S ribosomal protein S8 [K02994]
rpsI (QVH39_20765): 30S ribosomal protein S9 [K02996]
rpsJ (QVH39_21240): 30S ribosomal protein S10 [K02946]
rpsK (QVH39_21120): 30S ribosomal protein S11 [K02948]
rpsL (QVH39_21275): 30S ribosomal protein S12 [K02950]
rpsM (QVH39_21125): 30S ribosomal protein S13 [K02952]
rpsN (QVH39_21170): 30S ribosomal protein S14 [K02954]
rpsO (QVH39_20465): 30S ribosomal protein S15 [K02956]
rpsP (QVH39_17705): 30S ribosomal protein S16 [K02959]
rpsQ (QVH39_21190): 30S ribosomal protein S17 [K02961]
rpsR (QVH39_02150): 30S ribosomal protein S18 [K02963]
rpsS (QVH39_21215): 30S ribosomal protein S19 [K02965]
rpsT (QVH39_03290): 30S ribosomal protein S20 [K02968]
rpsU (QVH39_19825): 30S ribosomal protein S21 [K02970]
rplA (QVH39_01030): 50S ribosomal protein L1 [K02863]
rplB (QVH39_21220): 50S ribosomal protein L2 [K02886]
rplC (QVH39_21235): 50S ribosomal protein L3 [K02906]
rplD (QVH39_21230): 50S ribosomal protein L4 [K02926]
rplE (QVH39_21175): 50S ribosomal protein L5 [K02931]
rplF (QVH39_21160): 50S ribosomal protein L6 [K02933]
rplL (QVH39_01040): 50S ribosomal protein L7/L12 [K02935]
rplI (QVH39_02155): 50S ribosomal protein L9 [K02939]
rplJ (QVH39_01035): 50S ribosomal protein L10 [K02864]
rplK (QVH39_01025): 50S ribosomal protein L11 [K02867]
rplM (QVH39_20770): 50S ribosomal protein L13 [K02871]
rplN (QVH39_21185): 50S ribosomal protein L14 [K02874]
rplO (QVH39_21140): 50S ribosomal protein L15 [K02876]
rplP (QVH39_21200): 50S ribosomal protein L16 [K02878]
rplQ (QVH39_21105): 50S ribosomal protein L17 [K02879]
rplR (QVH39_21155): 50S ribosomal protein L18 [K02881]
rplS (QVH39_17690): 50S ribosomal protein L19 [K02884]
rplT (QVH39_09330): 50S ribosomal protein L20 [K02887]
rplU (QVH39_20575): 50S ribosomal protein L21 [K02888]
rplV (QVH39_21210): 50S ribosomal protein L22 [K02890]
rplW (QVH39_21225): 50S ribosomal protein L23 [K02892]
rplX (QVH39_21180): 50S ribosomal protein L24 [K02895]
rplY (QVH39_15835): 50S ribosomal protein L25 [K02897]
rpmA (QVH39_20570): 50S ribosomal protein L27 [K02899]
rpmB (QVH39_00490): 50S ribosomal protein L28 [K02902]
rpmC (QVH39_21195): 50S ribosomal protein L29 [K02904]
rpmD (QVH39_21145): 50S ribosomal protein L30 [K02907]
rpmE (QVH39_22640): 50S ribosomal protein L31 [K02909]
QVH39_05020: type B 50S ribosomal protein L31 [K02909]
rpmF (QVH39_08695): 50S ribosomal protein L32 [K02911]
rpmG (QVH39_00495): 50S ribosomal protein L33 [K02913]
rpmH (QVH39_23195): 50S ribosomal protein L34 [K02914]
rpmI (QVH39_09325): 50S ribosomal protein L35 [K02916]
rpmJ (QVH39_21130): 50S ribosomal protein L36 [K02919]
ykgO (QVH39_05025): type B 50S ribosomal protein L36 [K02919]
